EMBL GEMs Leptolyngbya boryana dg5: Murein Recycling
Organism: Leptolyngbya boryana dg5
30 reactions and 16 genes.
The model file names no subsystems; reactions are grouped by the subsystem or pathway that their identifiers have in BiGG, VMH, KEGG or MetaCyc, so a group may be only a fragment of its pathway.

- D-Alanyl-D-alanine + H2O -> 2 D-Alanine in the cytosol. D-alanine-D-alanine dipeptidase (EC 3.4.13.22), encoded by WP_017286024.1.
- H2O + Two disacharide linked murein units, pentapeptide crosslinked tetrapeptide (A2pm->D-ala) (middle of chain) -> Two linked disacharide pentapeptide and tetrapeptide murein units (uncrosslinked, middle of chain) in the periplasm. Murein D,D-endopeptidase (murein5px4p) (periplasm), encoded by WP_017288300.1 or WP_017289628.1.
- H2O + Three disacharide linked murein units (tetrapeptide crosslinked tetrapeptide (A2pm->D-ala) & tetrapeptide corsslinked tetrapeptide (A2pm->D-ala)) (middle of chain) -> Three disacharide linked murein units (tetrapeptide crosslinked tetrapeptide (A2pm->D-ala), one uncrosslinked tetrapaptide) (middle of chain) in the periplasm. Murein D,D-endopeptidase (murein4px4px4p) (periplasm), encoded by WP_017288300.1 or WP_017289628.1.
- Three disacharide linked murein units (tetrapeptide crosslinked tetrapeptide (A2pm->D-ala), one uncrosslinked tetrapaptide) (middle of chain) -> N-Acetyl-D-glucosamine(anhydrous)N-Acetylmuramyl-tetrapeptide + Two disacharide linked murein units, tetrapeptide corsslinked tetrapeptide (A2pm->D-ala) (middle of chain) in the periplasm. Murein lytic transglycosylase (murein4px4p4p) (periplasm), encoded by WP_017289339.1 or WP_017291097.1.
- N-Acetyl-D-glucosamine(anhydrous)N-Acetylmuramyl-tetrapeptide + H2O -> L-alanine-D-glutamate-meso-2,6-diaminoheptanedioate-D-alanine + N-Acetyl-D-glucosamine(anhydrous)N-Acetylmuramic acid in the periplasm. N-Acetyl-D-glucosamine(anhydrous)N-Acetylmuramyl-tetrapeptide amidase (periplasm), encoded by WP_081614760.1.
- ATP [cytosol] + H2O [cytosol] + L-alanine-D-glutamate-meso-2,6-diaminoheptanedioate-D-alanine [periplasm] -> L-alanine-D-glutamate-meso-2,6-diaminoheptanedioate-D-alanine [cytosol] + ADP [cytosol] + H+ [cytosol] + Phosphate [cytosol]. Tetrapeptide (LalaDgluMdapDala) transport via ABC system (periplasm), no gene assigned.
- L-alanine-D-glutamate-meso-2,6-diaminoheptanedioate-D-alanine + H2O -> L-alanine-D-glutamate-meso-2,6-diaminoheptanedioate + D-Alanine in the cytosol. Tetrapeptide L,D-carboxypeptidase, encoded by WP_071596161.1.
- L-alanine-D-glutamate-meso-2,6-diaminoheptanedioate + ATP + UDP-N-acetylmuramate -> ADP + H+ + Phosphate + UDP-N-acetylmuramoyl-L-alanyl-D-gamma-glutamyl-meso-2,6-diaminopimelate in the cytosol. UDP-N-acetylmuramate:L-alanyl-gamma-D-glutamyl-meso-diaminopimelate ligase, no gene assigned.
- N-Acetyl-D-glucosamine(anhydrous)N-Acetylmuramic acid [periplasm] + H+ [periplasm] -> N-Acetyl-D-glucosamine(anhydrous)N-Acetylmuramic acid [cytosol] + H+ [cytosol]. GlcNAc-anhMurNAc transport in via proton symport (periplasm), encoded by WP_017289996.1.
- N-Acetyl-D-glucosamine(anhydrous)N-Acetylmuramic acid + H2O -> N-Acetyl-D-glucosamine + 1,6-anhydrous-N-Acetylmuramate in the cytosol. N-Acetyl-D-glucosamine(anhydrous)N-Acetylmuramyl beta -1,4-N-acetylglucosaminidase, encoded by WP_017288272.1 or WP_017291424.1.
- N-Acetyl-D-glucosamine + ATP -> N-Acetyl-D-glucosamine 6-phosphate + ADP + H+ in the cytosol. N-acetylglucosamine kinase (EC 2.7.1.59), no gene assigned.
- 1,6-anhydrous-N-Acetylmuramate + ATP + H2O -> N-acetylmuramate 6-phosphate + ADP + H+ in the cytosol. 1,6-anhydrous-N-Acetylmuramate kinase, encoded by WP_036044475.1.
- N-Acetyl-D-glucosamine(anhydrous)N-Acetylmuramyl-tetrapeptide [periplasm] + H+ [periplasm] -> N-Acetyl-D-glucosamine(anhydrous)N-Acetylmuramyl-tetrapeptide [cytosol] + H+ [cytosol]. GlcNAc-anhMurNAc tetrapeptide transport in via proton symport (periplasm), encoded by WP_017289996.1.
- N-Acetyl-D-glucosamine(anhydrous)N-Acetylmuramyl-tetrapeptide + H2O -> L-alanine-D-glutamate-meso-2,6-diaminoheptanedioate-D-alanine + N-Acetyl-D-glucosamine(anhydrous)N-Acetylmuramic acid in the cytosol. N-Acetyl-D-glucosamine(anhydrous)N-Acetylmuramyl-tetrapeptide amidase, encoded by WP_081614760.1.
- N-Acetyl-D-glucosamine(anhydrous)N-Acetylmuramyl-tetrapeptide + H2O -> D-Alanine + N-Acetyl-D-glucosamine(anhydrous)N-Acetylmuramyl-tripeptide in the cytosol. N-Acetyl-D-glucosamine(anhydrous)N-Acetylmuramyl-tetrapeptide L,D-carboxypeptidase, encoded by WP_071596161.1.
- N-Acetyl-D-glucosamine(anhydrous)N-Acetylmuramyl-tripeptide + H2O -> L-alanine-D-glutamate-meso-2,6-diaminoheptanedioate + N-Acetyl-D-glucosamine(anhydrous)N-Acetylmuramic acid in the cytosol. N-Acetyl-D-glucosamine(anhydrous)N-Acetylmuramyl-tripeptide amidase, encoded by WP_081614760.1.
- N-Acetyl-D-glucosamine(anhydrous)N-Acetylmuramyl-tripeptide + H2O -> N-Acetyl-D-glucosamine + 1,6-anhydrous-N-Acetylmuramyl-tripeptide in the cytosol. N-Acetyl-D-glucosamine(anhydrous)N-Acetylmuramyl-tripeptide beta -1,4-N-acetylglucosaminidase, encoded by WP_017288272.1 or WP_017291424.1.
- 1,6-anhydrous-N-Acetylmuramyl-tripeptide + H2O -> L-alanine-D-glutamate-meso-2,6-diaminoheptanedioate + 1,6-anhydrous-N-Acetylmuramate in the cytosol. Anhydrous-N-Acetylmuramyl-tripeptide amidase, encoded by WP_081614760.1.
- N-Acetyl-D-glucosamine(anhydrous)N-Acetylmuramyl-tetrapeptide + H2O -> N-Acetyl-D-glucosamine + 1,6-anhydrous-N-Acetylmuramyl-tetrapeptide in the cytosol. N-Acetyl-D-glucosamine(anhydrous)N-Acetylmuramyl-tetrapeptide beta -1,4-N-acetylglucosaminidase, encoded by WP_017288272.1 or WP_017291424.1.
- 1,6-anhydrous-N-Acetylmuramyl-tetrapeptide + H2O -> L-alanine-D-glutamate-meso-2,6-diaminoheptanedioate-D-alanine + 1,6-anhydrous-N-Acetylmuramate in the cytosol. Anhydrous-N-Acetylmuramyl-tetrapeptide amidase, encoded by WP_081614760.1.
- 1,6-anhydrous-N-Acetylmuramyl-tetrapeptide + H2O -> D-Alanine + 1,6-anhydrous-N-Acetylmuramyl-tripeptide in the cytosol. Anhydrous-N-Acetylmuramyl-tetrapeptide L,D-carboxypeptidase, encoded by WP_071596161.1.
- H2O + Two disacharide linked murein units, tetrapeptide corsslinked tetrapeptide (A2pm->D-ala) (middle of chain) -> Two linked disacharide tetrapeptide murein units (uncrosslinked, middle of chain) in the periplasm. Murein D,D-endopeptidase (murein4px4p) (periplasm), encoded by WP_017288300.1 or WP_017289628.1.
- Two linked disacharide tetrapeptide murein units (uncrosslinked, middle of chain) -> 2 N-Acetyl-D-glucosamine(anhydrous)N-Acetylmuramyl-tetrapeptide in the periplasm. Murein lytic transglycosylase (murein4p4p) (periplasm), encoded by WP_017289339.1 or WP_017291097.1.
- H2O + Two disacharide linked murein units, tripeptide crosslinked tripeptide (A2pm->A2pm) (middle of chain) -> Two linked disacharide tripeptide murein units (uncrosslinked, middle of chain) in the periplasm. Murein L,D-endopeptidase (murein3px3p) (periplasm), encoded by WP_017285940.1 or WP_017285941.1 or WP_017288099.1 or WP_017288772.1 or WP_051077794.1.
- Two linked disacharide tripeptide murein units (uncrosslinked, middle of chain) -> 2 N-Acetyl-D-glucosamine(anhydrous)N-Acetylmuramyl-tripeptide in the periplasm. Murein lytic transglycosylase (murein3p3p) (periplasm), encoded by WP_017289339.1 or WP_017291097.1.
- N-Acetyl-D-glucosamine(anhydrous)N-Acetylmuramyl-tripeptide + H2O -> L-alanine-D-glutamate-meso-2,6-diaminoheptanedioate + N-Acetyl-D-glucosamine(anhydrous)N-Acetylmuramic acid in the periplasm. N-Acetyl-D-glucosamine(anhydrous)N-Acetylmuramyl-tripeptide amidase (periplasm), encoded by WP_081614760.1.
- ATP [cytosol] + H2O [cytosol] + L-alanine-D-glutamate-meso-2,6-diaminoheptanedioate [periplasm] -> L-alanine-D-glutamate-meso-2,6-diaminoheptanedioate [cytosol] + ADP [cytosol] + H+ [cytosol] + Phosphate [cytosol]. Tripeptide (LalaDgluMdap) transport via ABC system (periplasm), no gene assigned.
- N-Acetyl-D-glucosamine(anhydrous)N-Acetylmuramyl-tripeptide [periplasm] + H+ [periplasm] -> N-Acetyl-D-glucosamine(anhydrous)N-Acetylmuramyl-tripeptide [cytosol] + H+ [cytosol]. GlcNAc-anhMurNAc tripeptide transport in via proton symport (periplasm), encoded by WP_017289996.1.
- H2O + Two disacharide linked murein units, pentapeptide corsslinked tripeptide (A2pm->A2pm) (middle of chain) -> Two linked disacharide pentapeptide and tripeptide murein units (uncrosslinked, middle of chain) in the periplasm. Murein L,D-endopeptidase (murein5px3p) (periplasm), encoded by WP_017285940.1 or WP_017285941.1 or WP_017288099.1 or WP_017288772.1 or WP_051077794.1.
- Two linked disacharide tetrapeptide and tripeptide murein units (uncrosslinked, middle of chain) -> N-Acetyl-D-glucosamine(anhydrous)N-Acetylmuramyl-tripeptide + N-Acetyl-D-glucosamine(anhydrous)N-Acetylmuramyl-tetrapeptide in the periplasm. Murein lytic transglycosylase (murein4p3p) (periplasm), encoded by WP_017289339.1 or WP_017291097.1.

Genes: WP_071596161.1, WP_081614760.1, WP_017288272.1, WP_017291424.1, WP_017289996.1, WP_017286024.1, WP_036044475.1, WP_017288300.1, WP_017289628.1, WP_017285940.1, WP_017285941.1, WP_017288099.1, WP_017288772.1, WP_051077794.1, WP_017289339.1, WP_017291097.1